Regulon: Kalax.0398s0011 targets (part 1 of 4)
Species: Kalanchoe marnieriana
Database: PlantRegMap
Method: promoter scan with the factor's binding motif, no further support

Genes with the motif in their promoter (6844):
Kalax.0756s0012, Kalax.0008s0079, Kalax.0010s0217, Kalax.0090s0042, Kalax.0213s0053, Kalax.0299s0022, Kalax.0407s0015, Kalax.0958s0003, Kalax.0052s0034, Kalax.0009s0269, Kalax.0351s0030, Kalax.0285s0058, Kalax.0090s0025, Kalax.0401s0017, Kalax.0598s0011, Kalax.1508s0003, Kalax.0166s0030, Kalax.0005s0077, Kalax.0579s0019, Kalax.0608s0026, Kalax.0164s0049, Kalax.0284s0048, Kalax.0101s0027, Kalax.0041s0054, Kalax.0643s0027,
Kalax.0039s0031, Kalax.0792s0005, Kalax.0070s0022, Kalax.0977s0011, Kalax.0230s0036, Kalax.0008s0062, Kalax.0229s0009, Kalax.0858s0007, Kalax.0684s0005, Kalax.0596s0029, Kalax.0847s0002, Kalax.0087s0053, Kalax.0251s0036, Kalax.0055s0087, Kalax.0152s0006, Kalax.0314s0029, Kalax.0045s0116, Kalax.0522s0003, Kalax.1001s0014, Kalax.0454s0020, Kalax.0085s0108, Kalax.0032s0155, Kalax.0407s0033, Kalax.0300s0012, Kalax.0211s0022,
Kalax.0042s0050, Kalax.0060s0070, Kalax.0352s0025, Kalax.0868s0024, Kalax.0112s0066, Kalax.0073s0013, Kalax.0395s0034, Kalax.0333s0029, Kalax.1064s0008, Kalax.0509s0013, Kalax.0129s0033, Kalax.0573s0025, Kalax.0001s0045, Kalax.0196s0007, Kalax.1183s0012, Kalax.0020s0098, Kalax.0181s0005, Kalax.0912s0003, Kalax.0057s0088, Kalax.0013s0112, Kalax.0276s0009, Kalax.0294s0022, Kalax.0053s0031, Kalax.0393s0020, Kalax.0022s0160,
Kalax.0024s0026, Kalax.0415s0031, Kalax.0032s0085, Kalax.0112s0025, Kalax.0030s0146, Kalax.0013s0086, Kalax.0360s0052, Kalax.0147s0060, Kalax.0162s0103, Kalax.0014s0003, Kalax.0481s0019, Kalax.0636s0018, Kalax.0373s0032, Kalax.0595s0003, Kalax.0503s0024, Kalax.0695s0003, Kalax.0364s0013, Kalax.0217s0026, Kalax.0732s0005, Kalax.0011s0069, Kalax.0217s0002, Kalax.0206s0057, Kalax.0136s0003, Kalax.0151s0009, Kalax.0206s0006,
Kalax.0049s0086, Kalax.0063s0081, Kalax.1006s0004, Kalax.0232s0036, Kalax.0392s0019, Kalax.0389s0012, Kalax.0483s0022, Kalax.0058s0035, Kalax.0341s0033, Kalax.0336s0025, Kalax.0158s0034, Kalax.0865s0016, Kalax.0710s0006, Kalax.0041s0057, Kalax.0555s0027, Kalax.0661s0020, Kalax.0050s0094, Kalax.0051s0011, Kalax.0053s0113, Kalax.0140s0092, Kalax.0150s0014, Kalax.0099s0007, Kalax.1211s0007, Kalax.0184s0027, Kalax.0887s0002,
Kalax.0125s0022, Kalax.0259s0024, Kalax.0414s0012, Kalax.0072s0100, Kalax.1522s0001, Kalax.0241s0070, Kalax.0013s0059, Kalax.0390s0013, Kalax.0062s0075, Kalax.0364s0024, Kalax.0136s0043, Kalax.0817s0014, Kalax.0668s0009, Kalax.0575s0024, Kalax.0582s0001, Kalax.0821s0022, Kalax.1043s0001, Kalax.0264s0023, Kalax.0158s0040, Kalax.0033s0093, Kalax.0206s0008, Kalax.1849s0002, Kalax.0704s0011, Kalax.0545s0027, Kalax.1091s0001,
Kalax.0176s0017, Kalax.0037s0069, Kalax.1300s0007, Kalax.0146s0058, Kalax.0306s0012, Kalax.0237s0030, Kalax.0731s0019, Kalax.0515s0028, Kalax.0004s0048, Kalax.0057s0051, Kalax.0738s0006, Kalax.0052s0026, Kalax.0005s0222, Kalax.0178s0017, Kalax.0037s0153, Kalax.0054s0134, Kalax.0513s0004, Kalax.0062s0074, Kalax.1434s0003, Kalax.0056s0003, Kalax.0090s0057, Kalax.0034s0154, Kalax.0893s0003, Kalax.0031s0071, Kalax.0338s0028,
Kalax.0112s0056, Kalax.0154s0020, Kalax.0801s0008, Kalax.0008s0154, Kalax.0089s0002, Kalax.0045s0151, Kalax.0835s0023, Kalax.0846s0008, Kalax.0307s0033, Kalax.0481s0027, Kalax.0155s0057, Kalax.0088s0068, Kalax.0011s0104, Kalax.0964s0014, Kalax.0224s0005, Kalax.0366s0034, Kalax.0169s0032, Kalax.0609s0008, Kalax.0065s0050, Kalax.0093s0055, Kalax.0310s0005, Kalax.0535s0028, Kalax.0184s0014, Kalax.0203s0053, Kalax.0135s0023,
Kalax.0152s0091, Kalax.1179s0008, Kalax.0169s0058, Kalax.0556s0007, Kalax.0402s0021, Kalax.0984s0006, Kalax.0720s0002, Kalax.0036s0112, Kalax.0038s0123, Kalax.0192s0038, Kalax.0975s0008, Kalax.0385s0017, Kalax.0686s0007, Kalax.0533s0013, Kalax.0578s0015, Kalax.0239s0030, Kalax.0465s0019, Kalax.0432s0020, Kalax.0513s0018, Kalax.0371s0020, Kalax.0415s0015, Kalax.0012s0206, Kalax.1184s0009, Kalax.0931s0002, Kalax.0160s0029,
Kalax.0433s0016, Kalax.0035s0032, Kalax.0046s0060, Kalax.0945s0014, Kalax.0220s0006, Kalax.0136s0111, Kalax.0355s0030, Kalax.0006s0056, Kalax.0105s0055, Kalax.0423s0013, Kalax.0022s0121, Kalax.0019s0103, Kalax.0034s0157, Kalax.0058s0044, Kalax.0375s0026, Kalax.0317s0028, Kalax.0078s0030, Kalax.1589s0002, Kalax.0095s0038, Kalax.0040s0058, Kalax.1211s0006, Kalax.0951s0002, Kalax.0272s0003, Kalax.0279s0002, Kalax.0026s0108,
Kalax.1193s0008, Kalax.0052s0117, Kalax.0062s0093, Kalax.0054s0009, Kalax.0226s0006, Kalax.0068s0013, Kalax.0132s0039, Kalax.0061s0128, Kalax.0193s0020, Kalax.1040s0009, Kalax.0245s0005, Kalax.0045s0048, Kalax.0104s0089, Kalax.0396s0045, Kalax.0329s0051, Kalax.0092s0066, Kalax.0126s0055, Kalax.0097s0104, Kalax.0669s0026, Kalax.0042s0156, Kalax.0701s0012, Kalax.0393s0012, Kalax.0658s0027, Kalax.0896s0006, Kalax.0133s0056,
Kalax.1066s0007, Kalax.0495s0019, Kalax.0131s0076, Kalax.0996s0005, Kalax.0167s0018, Kalax.0003s0243, Kalax.0002s0289, Kalax.0485s0027, Kalax.0507s0017, Kalax.0335s0043, Kalax.0966s0003, Kalax.0196s0012, Kalax.0387s0033, Kalax.0723s0002, Kalax.0273s0046, Kalax.0005s0152, Kalax.0993s0010, Kalax.0147s0073, Kalax.0044s0135, Kalax.0007s0087, Kalax.0120s0041, Kalax.0706s0011, Kalax.0017s0224, Kalax.0642s0010, Kalax.1116s0010,
Kalax.0642s0002, Kalax.0151s0057, Kalax.0249s0008, Kalax.0223s0017, Kalax.0670s0018, Kalax.0003s0260, Kalax.0020s0149, Kalax.0925s0009, Kalax.0117s0060, Kalax.0016s0078, Kalax.0014s0038, Kalax.0089s0043, Kalax.0152s0012, Kalax.0036s0133, Kalax.0192s0054, Kalax.1284s0004, Kalax.0003s0198, Kalax.0045s0148, Kalax.0147s0009, Kalax.0903s0004, Kalax.0947s0012, Kalax.0053s0008, Kalax.0341s0002, Kalax.0196s0063, Kalax.0004s0225,
Kalax.1734s0002, Kalax.1006s0010, Kalax.0005s0108, Kalax.0176s0023, Kalax.0036s0136, Kalax.0201s0040, Kalax.0640s0005, Kalax.0072s0087, Kalax.0298s0011, Kalax.0060s0100, Kalax.0956s0001, Kalax.2189s0001, Kalax.0006s0087, Kalax.0044s0022, Kalax.0037s0106, Kalax.0058s0081, Kalax.0863s0002, Kalax.0037s0079, Kalax.0091s0049, Kalax.0104s0040, Kalax.0175s0027, Kalax.0489s0002, Kalax.0018s0152, Kalax.0351s0049, Kalax.0001s0139,
Kalax.0964s0008, Kalax.0132s0001, Kalax.0660s0015, Kalax.0269s0002, Kalax.0457s0039, Kalax.0566s0017, Kalax.1048s0009, Kalax.0132s0072, Kalax.0677s0021, Kalax.0309s0026, Kalax.0364s0008, Kalax.1741s0001, Kalax.0013s0177, Kalax.0042s0157, Kalax.0320s0012, Kalax.0096s0043, Kalax.0186s0025, Kalax.0040s0111, Kalax.1008s0013, Kalax.0461s0001, Kalax.0016s0148, Kalax.0163s0032, Kalax.0535s0013, Kalax.0030s0148, Kalax.0556s0008,
Kalax.0704s0026, Kalax.0260s0033, Kalax.0086s0099, Kalax.0230s0001, Kalax.0105s0025, Kalax.1288s0002, Kalax.0010s0218, Kalax.0233s0034, Kalax.1375s0001, Kalax.0221s0002, Kalax.0294s0012, Kalax.0556s0009, Kalax.0833s0011, Kalax.0660s0018, Kalax.0550s0025, Kalax.0003s0168, Kalax.0384s0020, Kalax.0073s0024, Kalax.0193s0016, Kalax.0457s0044, Kalax.0149s0020, Kalax.0283s0031, Kalax.0085s0030, Kalax.0159s0044, Kalax.0031s0145,
Kalax.0008s0107, Kalax.0810s0019, Kalax.1015s0002, Kalax.0057s0152, Kalax.0063s0052, Kalax.0019s0035, Kalax.0038s0128, Kalax.0490s0015, Kalax.0092s0055, Kalax.0502s0006, Kalax.0020s0151, Kalax.0565s0005, Kalax.0045s0132, Kalax.0209s0032, Kalax.0171s0043, Kalax.0039s0120, Kalax.0067s0032, Kalax.0096s0052, Kalax.0410s0022, Kalax.0030s0005, Kalax.0016s0158, Kalax.0013s0101, Kalax.1160s0001, Kalax.0099s0069, Kalax.0121s0042,
Kalax.0333s0007, Kalax.0015s0088, Kalax.0173s0039, Kalax.0159s0046, Kalax.0008s0135, Kalax.0076s0084, Kalax.0549s0014, Kalax.0130s0039, Kalax.1742s0002, Kalax.0259s0036, Kalax.0337s0015, Kalax.0334s0027, Kalax.0398s0012, Kalax.0409s0038, Kalax.0522s0042, Kalax.0412s0017, Kalax.0057s0130, Kalax.0502s0030, Kalax.0481s0033, Kalax.0467s0019, Kalax.0012s0123, Kalax.0216s0009, Kalax.0118s0046, Kalax.0046s0038, Kalax.0238s0068,
Kalax.0086s0022, Kalax.0038s0028, Kalax.0348s0036, Kalax.0673s0006, Kalax.0210s0075, Kalax.2229s0001, Kalax.0798s0013, Kalax.0079s0027, Kalax.0013s0127, Kalax.0188s0005, Kalax.0973s0011, Kalax.0354s0014, Kalax.1890s0001, Kalax.0032s0143, Kalax.0007s0159, Kalax.0380s0004, Kalax.0196s0023, Kalax.0109s0072, Kalax.0288s0034, Kalax.0269s0047, Kalax.0026s0192, Kalax.0485s0006, Kalax.0298s0036, Kalax.0197s0025, Kalax.0669s0016,
Kalax.0387s0020, Kalax.0460s0015, Kalax.0233s0011, Kalax.0234s0005, Kalax.0001s0278, Kalax.0033s0078, Kalax.0054s0054, Kalax.0021s0130, Kalax.0121s0044, Kalax.0049s0105, Kalax.0071s0061, Kalax.0314s0032, Kalax.0078s0080, Kalax.0195s0004, Kalax.0436s0010, Kalax.0014s0143, Kalax.0094s0064, Kalax.0142s0050, Kalax.0028s0105, Kalax.0780s0007, Kalax.0177s0047, Kalax.0092s0031, Kalax.0005s0256, Kalax.0097s0079, Kalax.0104s0045,
Kalax.0311s0036, Kalax.1043s0014, Kalax.0183s0030, Kalax.0500s0002, Kalax.0039s0058, Kalax.1849s0003, Kalax.1081s0006, Kalax.0138s0069, Kalax.0170s0009, Kalax.0224s0008, Kalax.0025s0134, Kalax.0139s0075, Kalax.0363s0005, Kalax.0291s0019, Kalax.0229s0057, Kalax.0210s0057, Kalax.0210s0056, Kalax.0761s0009, Kalax.0021s0079, Kalax.0911s0001, Kalax.0146s0068, Kalax.0882s0004, Kalax.1301s0002, Kalax.0670s0029, Kalax.0281s0006,
Kalax.0661s0015, Kalax.0652s0003, Kalax.0329s0027, Kalax.0075s0059, Kalax.0632s0022, Kalax.0645s0015, Kalax.0086s0047, Kalax.0109s0081, Kalax.0030s0079, Kalax.0222s0017, Kalax.0015s0211, Kalax.1375s0003, Kalax.1255s0003, Kalax.0117s0038, Kalax.0204s0082, Kalax.0003s0133, Kalax.0091s0003, Kalax.0038s0038, Kalax.1380s0003, Kalax.0900s0001, Kalax.0005s0131, Kalax.0476s0036, Kalax.0355s0010, Kalax.0962s0004, Kalax.1461s0002,
Kalax.0009s0145, Kalax.0720s0007, Kalax.0172s0053, Kalax.1196s0001, Kalax.0564s0004, Kalax.0700s0003, Kalax.0222s0025, Kalax.1072s0006, Kalax.0130s0057, Kalax.0065s0053, Kalax.0284s0045, Kalax.0457s0014, Kalax.0684s0003, Kalax.0317s0030, Kalax.1131s0004, Kalax.0342s0029, Kalax.0432s0031, Kalax.0014s0141, Kalax.0002s0108, Kalax.0137s0082, Kalax.0402s0045, Kalax.0386s0002, Kalax.0001s0003, Kalax.0795s0006, Kalax.0982s0008,
Kalax.0213s0039, Kalax.0603s0021, Kalax.0026s0075, Kalax.0070s0083, Kalax.0179s0042, Kalax.0006s0047, Kalax.0009s0261, Kalax.0357s0006, Kalax.0397s0028, Kalax.0365s0015, Kalax.0846s0002, Kalax.0461s0008, Kalax.0220s0033, Kalax.0126s0072, Kalax.0034s0142, Kalax.0082s0065, Kalax.0050s0037, Kalax.0773s0018, Kalax.0168s0059, Kalax.0210s0018, Kalax.0036s0126, Kalax.0509s0007, Kalax.0312s0010, Kalax.0757s0010, Kalax.0717s0011,
Kalax.0112s0033, Kalax.1017s0013, Kalax.0048s0071, Kalax.0103s0072, Kalax.1114s0008, Kalax.0393s0005, Kalax.0914s0006, Kalax.0386s0035, Kalax.0298s0050, Kalax.0741s0004, Kalax.0186s0020, Kalax.0399s0046, Kalax.0020s0213, Kalax.2006s0001, Kalax.0137s0012, Kalax.0162s0030, Kalax.0049s0139, Kalax.0024s0061, Kalax.0027s0118, Kalax.1304s0009, Kalax.0220s0003, Kalax.0098s0049, Kalax.0096s0033, Kalax.0024s0091, Kalax.0031s0116,
Kalax.0021s0113, Kalax.0582s0005, Kalax.0527s0017, Kalax.0429s0028, Kalax.0018s0173, Kalax.2529s0001, Kalax.0377s0051, Kalax.0513s0003, Kalax.0541s0039, Kalax.0011s0213, Kalax.1059s0007, Kalax.0230s0057, Kalax.0015s0079, Kalax.0451s0047, Kalax.0119s0022, Kalax.0434s0020, Kalax.0343s0029, Kalax.0040s0068, Kalax.0126s0032, Kalax.1541s0001, Kalax.1376s0002, Kalax.0009s0072, Kalax.0364s0005, Kalax.0385s0040, Kalax.1179s0006,
Kalax.1137s0001, Kalax.1303s0004, Kalax.0054s0002, Kalax.0030s0149, Kalax.0128s0048, Kalax.0070s0011, Kalax.0952s0004, Kalax.0067s0052, Kalax.0295s0003, Kalax.0417s0003, Kalax.0569s0004, Kalax.0031s0004, Kalax.0031s0018, Kalax.0703s0016, Kalax.0059s0048, Kalax.0300s0008, Kalax.0256s0027, Kalax.0066s0083, Kalax.0467s0012, Kalax.0181s0010, Kalax.0216s0050, Kalax.0368s0039, Kalax.0453s0016, Kalax.0164s0035, Kalax.0831s0017,
Kalax.0021s0046, Kalax.0640s0002, Kalax.0086s0088, Kalax.0151s0048, Kalax.0034s0046, Kalax.0653s0010, Kalax.0060s0011, Kalax.0017s0191, Kalax.0964s0006, Kalax.0198s0049, Kalax.0393s0007, Kalax.0003s0137, Kalax.0169s0041, Kalax.0081s0081, Kalax.0031s0125, Kalax.0344s0006, Kalax.0198s0006, Kalax.0176s0027, Kalax.0722s0024, Kalax.0710s0022, Kalax.0100s0034, Kalax.0476s0002, Kalax.0203s0051, Kalax.0017s0092, Kalax.0667s0023,
Kalax.0195s0038, Kalax.0164s0032, Kalax.0581s0016, Kalax.0375s0032, Kalax.0542s0014, Kalax.0042s0057, Kalax.0536s0033, Kalax.0721s0012, Kalax.0340s0036, Kalax.0478s0014, Kalax.0022s0153, Kalax.0137s0045, Kalax.0041s0009, Kalax.0224s0004, Kalax.0785s0023, Kalax.0040s0114, Kalax.0996s0007, Kalax.1150s0007, Kalax.0047s0045, Kalax.0050s0101, Kalax.1611s0004, Kalax.1864s0001, Kalax.0032s0098, Kalax.1471s0002, Kalax.0025s0012,
Kalax.0079s0021, Kalax.0027s0087, Kalax.0140s0046, Kalax.0575s0023, Kalax.1080s0003, Kalax.0638s0018, Kalax.0004s0067, Kalax.0022s0081, Kalax.0078s0044, Kalax.0397s0006, Kalax.0533s0012, Kalax.0023s0042, Kalax.0127s0045, Kalax.0871s0004, Kalax.0502s0003, Kalax.0293s0020, Kalax.0905s0007, Kalax.0205s0003, Kalax.0462s0034, Kalax.0041s0093, Kalax.0610s0023, Kalax.0011s0188, Kalax.0037s0099, Kalax.0144s0059, Kalax.0006s0184,
Kalax.0022s0074, Kalax.1339s0003, Kalax.0058s0012, Kalax.0103s0025, Kalax.0137s0083, Kalax.0195s0025, Kalax.1275s0007, Kalax.1088s0002, Kalax.0999s0005, Kalax.0947s0005, Kalax.0012s0185, Kalax.0262s0020, Kalax.0278s0010, Kalax.0207s0035, Kalax.0033s0085, Kalax.0678s0003, Kalax.1314s0003, Kalax.0021s0029, Kalax.0544s0040, Kalax.0028s0184, Kalax.0667s0018, Kalax.0362s0015, Kalax.0138s0017, Kalax.0311s0026, Kalax.0384s0014,
Kalax.0045s0011, Kalax.0029s0156, Kalax.0493s0018, Kalax.1084s0007, Kalax.0032s0059, Kalax.0677s0020, Kalax.0241s0050, Kalax.1098s0001, Kalax.0531s0012, Kalax.0035s0042, Kalax.0215s0012, Kalax.0185s0044, Kalax.0214s0005, Kalax.0040s0080, Kalax.0552s0003, Kalax.0017s0010, Kalax.0128s0028, Kalax.0017s0169, Kalax.0473s0015, Kalax.0614s0025, Kalax.0800s0003, Kalax.0892s0013, Kalax.0044s0023, Kalax.0019s0077, Kalax.0707s0009,
Kalax.0032s0149, Kalax.0002s0268, Kalax.0312s0001, Kalax.1202s0002, Kalax.0468s0027, Kalax.0049s0082, Kalax.0874s0010, Kalax.1236s0007, Kalax.0151s0052, Kalax.0115s0061, Kalax.0391s0031, Kalax.0580s0006, Kalax.0025s0093, Kalax.0146s0005, Kalax.0243s0033, Kalax.0018s0065, Kalax.0112s0030, Kalax.0451s0024, Kalax.0093s0050, Kalax.1425s0007, Kalax.0159s0042, Kalax.0278s0033, Kalax.0540s0017, Kalax.0387s0049, Kalax.0241s0040,
Kalax.0205s0087, Kalax.0842s0002, Kalax.0877s0002, Kalax.0033s0055, Kalax.0054s0017, Kalax.0009s0251, Kalax.0156s0055, Kalax.0636s0012, Kalax.0943s0013, Kalax.1218s0007, Kalax.0007s0195, Kalax.0199s0045, Kalax.0058s0047, Kalax.0809s0004, Kalax.0928s0011, Kalax.0270s0018, Kalax.0057s0157, Kalax.0039s0042, Kalax.0109s0077, Kalax.0644s0007, Kalax.0418s0034, Kalax.0153s0011, Kalax.0790s0003, Kalax.0845s0013, Kalax.0655s0021,
Kalax.0756s0009, Kalax.0274s0031, Kalax.0147s0006, Kalax.0232s0013, Kalax.0135s0068, Kalax.0048s0104, Kalax.0525s0017, Kalax.0045s0107, Kalax.1835s0002, Kalax.1313s0004, Kalax.1377s0004, Kalax.0787s0012, Kalax.0631s0015, Kalax.0425s0035, Kalax.0158s0028, Kalax.0067s0109, Kalax.0275s0054, Kalax.0297s0015, Kalax.0718s0008, Kalax.0456s0013, Kalax.1151s0001, Kalax.0555s0025, Kalax.0003s0266, Kalax.0268s0044, Kalax.0152s0082,
Kalax.0880s0011, Kalax.1145s0003, Kalax.0310s0059, Kalax.0060s0005, Kalax.1147s0006, Kalax.0263s0015, Kalax.0087s0070, Kalax.1049s0005, Kalax.0121s0043, Kalax.0169s0056, Kalax.1208s0002, Kalax.0336s0026, Kalax.0870s0006, Kalax.1944s0002, Kalax.0002s0298, Kalax.1307s0002, Kalax.0260s0016, Kalax.0065s0063, Kalax.0015s0122, Kalax.0014s0156, Kalax.0267s0007, Kalax.0005s0243, Kalax.0012s0011, Kalax.0302s0033, Kalax.0558s0013,
Kalax.0505s0003, Kalax.0109s0058, Kalax.0821s0019, Kalax.1129s0011, Kalax.0079s0072, Kalax.0858s0008, Kalax.0618s0018, Kalax.0044s0072, Kalax.0101s0048, Kalax.0376s0014, Kalax.0004s0241, Kalax.0754s0014, Kalax.0025s0102, Kalax.0195s0029, Kalax.0409s0036, Kalax.0352s0056, Kalax.0064s0063, Kalax.0267s0044, Kalax.0167s0017, Kalax.0242s0025, Kalax.0128s0023, Kalax.0137s0084, Kalax.0473s0011, Kalax.0004s0154, Kalax.0002s0074,
Kalax.0830s0007, Kalax.0393s0009, Kalax.0027s0127, Kalax.0004s0216, Kalax.0340s0029, Kalax.0168s0061, Kalax.0990s0006, Kalax.0140s0039, Kalax.0016s0038, Kalax.1270s0003, Kalax.0493s0057, Kalax.0457s0002, Kalax.0765s0008, Kalax.0705s0006, Kalax.0066s0089, Kalax.0338s0025, Kalax.1225s0006, Kalax.0437s0052, Kalax.1081s0005, Kalax.0298s0038, Kalax.0377s0053, Kalax.0371s0055, Kalax.0098s0011, Kalax.0103s0093, Kalax.0418s0004,
Kalax.0441s0035, Kalax.0965s0008, Kalax.0161s0053, Kalax.0364s0004, Kalax.1074s0013, Kalax.0257s0003, Kalax.0610s0016, Kalax.0545s0006, Kalax.0036s0163, Kalax.0006s0177, Kalax.1632s0002, Kalax.0408s0009, Kalax.0067s0085, Kalax.0063s0024, Kalax.0195s0028, Kalax.0237s0033, Kalax.1081s0017, Kalax.0067s0044, Kalax.0901s0007, Kalax.0105s0073, Kalax.0006s0026, Kalax.0731s0006, Kalax.1211s0004, Kalax.0053s0133, Kalax.0229s0010,
Kalax.0334s0026, Kalax.0154s0004, Kalax.0559s0030, Kalax.0238s0058, Kalax.0008s0116, Kalax.0054s0120, Kalax.0411s0029, Kalax.1302s0006, Kalax.0182s0008, Kalax.0564s0001, Kalax.0177s0070, Kalax.0944s0008, Kalax.0033s0111, Kalax.0282s0021, Kalax.0131s0072, Kalax.0886s0008, Kalax.0155s0050, Kalax.0244s0048, Kalax.0909s0005, Kalax.0071s0051, Kalax.0037s0152, Kalax.0024s0065, Kalax.2824s0001, Kalax.0324s0021, Kalax.0189s0022,
Kalax.0054s0089, Kalax.0225s0008, Kalax.1337s0003, Kalax.0318s0036, Kalax.0112s0031, Kalax.0469s0010, Kalax.0217s0044, Kalax.0209s0031, Kalax.0588s0017, Kalax.0196s0018, Kalax.0005s0263, Kalax.0768s0009, Kalax.1186s0001, Kalax.0002s0092, Kalax.0218s0017, Kalax.0053s0030, Kalax.0511s0010, Kalax.0087s0034, Kalax.0446s0003, Kalax.0117s0008, Kalax.1715s0003, Kalax.0109s0074, Kalax.0053s0099, Kalax.0152s0063, Kalax.0565s0018,
Kalax.0346s0037, Kalax.0447s0012, Kalax.0445s0002, Kalax.0842s0001, Kalax.0952s0001, Kalax.0415s0004, Kalax.0403s0038, Kalax.0758s0003, Kalax.0112s0036, Kalax.0194s0039, Kalax.0567s0013, Kalax.0125s0031, Kalax.0249s0031, Kalax.1536s0002, Kalax.1296s0006, Kalax.0117s0035, Kalax.0157s0017, Kalax.0079s0017, Kalax.0440s0025, Kalax.0601s0010, Kalax.0550s0020, Kalax.0024s0099, Kalax.0508s0016, Kalax.0303s0024, Kalax.0157s0066,
Kalax.0467s0013, Kalax.0001s0144, Kalax.0034s0182, Kalax.0142s0055, Kalax.0186s0030, Kalax.0034s0089, Kalax.0392s0017, Kalax.0039s0106, Kalax.1045s0007, Kalax.0822s0007, Kalax.0156s0037, Kalax.0530s0013, Kalax.0066s0033, Kalax.0102s0080, Kalax.0508s0018, Kalax.0156s0078, Kalax.0016s0120, Kalax.0012s0202, Kalax.0959s0007, Kalax.1587s0002, Kalax.0005s0118, Kalax.0081s0093, Kalax.0575s0004, Kalax.0009s0061, Kalax.1254s0001,
Kalax.0050s0083, Kalax.0493s0031, Kalax.0635s0023, Kalax.0513s0020, Kalax.0407s0002, Kalax.0209s0058, Kalax.0769s0004, Kalax.0001s0199, Kalax.0003s0018, Kalax.0340s0021, Kalax.0322s0032, Kalax.0331s0014, Kalax.0121s0017, Kalax.0097s0035, Kalax.0904s0015, Kalax.0362s0037, Kalax.0421s0003, Kalax.0148s0027, Kalax.1181s0004, Kalax.0015s0210, Kalax.0598s0018, Kalax.0059s0009, Kalax.1101s0002, Kalax.0053s0083, Kalax.0218s0035,
Kalax.0208s0040, Kalax.0017s0158, Kalax.0609s0007, Kalax.0098s0013, Kalax.0158s0042, Kalax.0585s0008, Kalax.1074s0004, Kalax.0396s0049, Kalax.0953s0011, Kalax.0018s0110, Kalax.0860s0004, Kalax.0019s0001, Kalax.0646s0003, Kalax.0053s0128, Kalax.0851s0004, Kalax.0183s0029, Kalax.0778s0004, Kalax.0091s0082, Kalax.0136s0057, Kalax.0102s0063, Kalax.0931s0005, Kalax.0320s0037, Kalax.0445s0050, Kalax.0962s0013, Kalax.0580s0018,
Kalax.1290s0007, Kalax.0126s0054, Kalax.0617s0019, Kalax.0518s0010, Kalax.0329s0009, Kalax.0089s0064, Kalax.0614s0019, Kalax.0449s0007, Kalax.0415s0032, Kalax.0137s0052, Kalax.0055s0143, Kalax.0164s0101, Kalax.0185s0056, Kalax.0437s0008, Kalax.0008s0159, Kalax.0020s0093, Kalax.0561s0001, Kalax.0029s0070, Kalax.0436s0009, Kalax.0870s0017, Kalax.0354s0040, Kalax.0290s0003, Kalax.0018s0112, Kalax.0948s0007, Kalax.0315s0021,
Kalax.0044s0037, Kalax.0134s0029, Kalax.0166s0068, Kalax.0275s0038, Kalax.0830s0002, Kalax.0905s0017, Kalax.0740s0014, Kalax.0120s0042, Kalax.0114s0055, Kalax.0034s0012, Kalax.0531s0003, Kalax.0118s0059, Kalax.0045s0115, Kalax.0049s0081, Kalax.0017s0055, Kalax.0090s0070, Kalax.0031s0082, Kalax.0030s0133, Kalax.0349s0022, Kalax.1265s0006, Kalax.0631s0023, Kalax.0347s0036, Kalax.1399s0007, Kalax.0531s0007, Kalax.0542s0008,
Kalax.0146s0017, Kalax.0874s0006, Kalax.0053s0068, Kalax.0124s0046, Kalax.0465s0020, Kalax.0803s0014, Kalax.0468s0026, Kalax.0164s0075, Kalax.0466s0003, Kalax.0604s0008, Kalax.0973s0006, Kalax.0277s0029, Kalax.0060s0146, Kalax.1580s0001, Kalax.0186s0051, Kalax.0115s0027, Kalax.0248s0051, Kalax.0247s0001, Kalax.0025s0115, Kalax.0007s0157, Kalax.0275s0022, Kalax.1162s0001, Kalax.0160s0015, Kalax.0115s0094, Kalax.0028s0062,
Kalax.0171s0019, Kalax.0024s0133, Kalax.0402s0042, Kalax.0060s0042, Kalax.1520s0001, Kalax.0964s0003, Kalax.0002s0181, Kalax.0356s0006, Kalax.0256s0003, Kalax.0384s0025, Kalax.0154s0015, Kalax.0057s0054, Kalax.0672s0005, Kalax.1675s0003, Kalax.0989s0011, Kalax.0704s0017, Kalax.0035s0111, Kalax.1015s0007, Kalax.1171s0001, Kalax.0186s0055, Kalax.0064s0002, Kalax.0313s0029, Kalax.1593s0001, Kalax.0122s0063, Kalax.0085s0009,
Kalax.0004s0327, Kalax.1005s0003, Kalax.0666s0004, Kalax.0115s0002, Kalax.0364s0038, Kalax.1164s0004, Kalax.1335s0005, Kalax.0174s0041, Kalax.1506s0001, Kalax.0130s0071, Kalax.0602s0022, Kalax.0091s0078, Kalax.0358s0029, Kalax.0359s0006, Kalax.0928s0003, Kalax.0006s0100, Kalax.0031s0095, Kalax.0013s0204, Kalax.0493s0042, Kalax.1043s0007, Kalax.0097s0013, Kalax.0370s0028, Kalax.0374s0023, Kalax.0032s0119, Kalax.0020s0184,
Kalax.0233s0028, Kalax.0157s0053, Kalax.0354s0010, Kalax.0143s0016, Kalax.0114s0121, Kalax.0117s0067, Kalax.0084s0099, Kalax.0029s0060, Kalax.0293s0002, Kalax.0107s0060, Kalax.0843s0011, Kalax.0534s0007, Kalax.0140s0065, Kalax.0202s0005, Kalax.0357s0007, Kalax.0127s0013, Kalax.0112s0095, Kalax.0004s0174, Kalax.0256s0036, Kalax.0039s0170, Kalax.0856s0003, Kalax.0048s0024, Kalax.0028s0046, Kalax.1606s0003, Kalax.0195s0002,
Kalax.0287s0013, Kalax.0054s0035, Kalax.0810s0008, Kalax.1033s0003, Kalax.0186s0004, Kalax.0510s0017, Kalax.0031s0135, Kalax.0708s0018, Kalax.0029s0087, Kalax.0265s0016, Kalax.0006s0011, Kalax.0043s0077, Kalax.0032s0122, Kalax.0089s0050, Kalax.0014s0166, Kalax.0254s0034, Kalax.0005s0070, Kalax.0470s0023, Kalax.0735s0007, Kalax.0703s0017, Kalax.0076s0012, Kalax.0102s0103, Kalax.0346s0036, Kalax.0043s0068, Kalax.0100s0071,
Kalax.0574s0030, Kalax.0983s0005, Kalax.0020s0079, Kalax.0293s0005, Kalax.0640s0020, Kalax.0755s0006, Kalax.0400s0009, Kalax.0029s0012, Kalax.0015s0195, Kalax.0836s0018, Kalax.0089s0031, Kalax.0863s0005, Kalax.0016s0019, Kalax.0445s0012, Kalax.0013s0156, Kalax.0305s0044, Kalax.0336s0022, Kalax.0959s0008, Kalax.0279s0016, Kalax.1101s0011, Kalax.1222s0010, Kalax.0114s0046, Kalax.0005s0182, Kalax.0279s0045, Kalax.0003s0195,
Kalax.0282s0018, Kalax.0011s0043, Kalax.0591s0006, Kalax.0273s0059, Kalax.0308s0037, Kalax.0025s0041, Kalax.0535s0021, Kalax.0160s0018, Kalax.0529s0006, Kalax.0146s0083, Kalax.0376s0033, Kalax.1026s0004, Kalax.0053s0087, Kalax.0307s0043, Kalax.0122s0041, Kalax.0572s0019, Kalax.0204s0008, Kalax.0016s0099, Kalax.0096s0030, Kalax.0252s0028, Kalax.1459s0002, Kalax.0954s0004, Kalax.0019s0002, Kalax.1495s0001, Kalax.0035s0036,
Kalax.0002s0135, Kalax.0394s0037, Kalax.0007s0199, Kalax.0305s0024, Kalax.0118s0062, Kalax.1211s0012, Kalax.0060s0110, Kalax.0103s0078, Kalax.0044s0121, Kalax.0002s0284, Kalax.0045s0106, Kalax.0130s0074, Kalax.0148s0008, Kalax.0106s0047, Kalax.0118s0079, Kalax.0052s0061, Kalax.0011s0030, Kalax.0114s0037, Kalax.0135s0010, Kalax.0277s0065, Kalax.0104s0091, Kalax.0311s0004, Kalax.0264s0005, Kalax.0469s0008, Kalax.0083s0056,
Kalax.0094s0016, Kalax.0476s0017, Kalax.0195s0054, Kalax.0605s0011, Kalax.0569s0012, Kalax.0680s0002, Kalax.0501s0019, Kalax.0157s0046, Kalax.0207s0028, Kalax.0345s0008, Kalax.0263s0022, Kalax.0268s0037, Kalax.0139s0001, Kalax.0034s0058, Kalax.0180s0058, Kalax.0004s0267, Kalax.0322s0021, Kalax.0622s0011, Kalax.0631s0008, Kalax.0714s0004, Kalax.0017s0032, Kalax.0420s0018, Kalax.0133s0024, Kalax.0025s0141, Kalax.0303s0029,
Kalax.0931s0015, Kalax.0034s0116, Kalax.0889s0006, Kalax.0216s0051, Kalax.0177s0034, Kalax.0490s0032, Kalax.0068s0062, Kalax.0267s0063, Kalax.0006s0140, Kalax.0450s0020, Kalax.0057s0050, Kalax.0015s0009, Kalax.0904s0010, Kalax.0049s0060, Kalax.0417s0025, Kalax.1332s0001, Kalax.0828s0022, Kalax.0019s0144, Kalax.0005s0104, Kalax.0044s0092, Kalax.0106s0067, Kalax.0137s0075, Kalax.0329s0047, Kalax.0132s0087, Kalax.0009s0030,
Kalax.0153s0054, Kalax.0064s0102, Kalax.0567s0015, Kalax.0110s0057, Kalax.0680s0012, Kalax.0013s0203, Kalax.0263s0008, Kalax.0024s0005, Kalax.0856s0014, Kalax.0388s0016, Kalax.0011s0062, Kalax.0052s0040, Kalax.0360s0039, Kalax.0220s0049, Kalax.0051s0042, Kalax.0644s0017, Kalax.0218s0008, Kalax.0041s0040, Kalax.0821s0002, Kalax.0104s0090, Kalax.0246s0024, Kalax.0345s0020, Kalax.0022s0080, Kalax.0495s0008, Kalax.0158s0076,
Kalax.0075s0010, Kalax.0540s0010, Kalax.0159s0015, Kalax.0836s0013, Kalax.0034s0030, Kalax.0190s0009, Kalax.1209s0009, Kalax.0011s0172, Kalax.0032s0067, Kalax.0273s0054, Kalax.0005s0279, Kalax.0535s0008, Kalax.1375s0007, Kalax.0847s0003, Kalax.0152s0088, Kalax.0256s0050, Kalax.0018s0134, Kalax.0515s0015, Kalax.0105s0079, Kalax.0238s0054, Kalax.0041s0019, Kalax.1239s0003, Kalax.0485s0040, Kalax.0517s0016, Kalax.0326s0029,
Kalax.0043s0010, Kalax.0031s0074, Kalax.0762s0002, Kalax.0540s0003, Kalax.0591s0004, Kalax.0785s0030, Kalax.0858s0016, Kalax.0110s0009, Kalax.0824s0003, Kalax.0051s0118, Kalax.0381s0025, Kalax.0573s0024, Kalax.0131s0005, Kalax.0203s0021, Kalax.0419s0008, Kalax.0004s0159, Kalax.0802s0011, Kalax.0114s0076, Kalax.0277s0062, Kalax.0429s0021, Kalax.0518s0024, Kalax.0278s0044, Kalax.0025s0023, Kalax.0148s0049, Kalax.0437s0041,
Kalax.0231s0030, Kalax.0479s0003, Kalax.0113s0002, Kalax.0520s0011, Kalax.0192s0050, Kalax.0528s0022, Kalax.1528s0004, Kalax.1121s0004, Kalax.0112s0014, Kalax.0012s0215, Kalax.0351s0023, Kalax.0098s0035, Kalax.0043s0012, Kalax.0282s0007, Kalax.0013s0120, Kalax.0012s0061, Kalax.0232s0055, Kalax.0442s0010, Kalax.0009s0110, Kalax.0119s0003, Kalax.0653s0012, Kalax.1373s0007, Kalax.0023s0072, Kalax.0005s0285, Kalax.0066s0088,
Kalax.1579s0002, Kalax.1200s0016, Kalax.0962s0003, Kalax.0006s0160, Kalax.1054s0007, Kalax.0181s0068, Kalax.0006s0051, Kalax.0538s0010, Kalax.1397s0007, Kalax.0037s0072, Kalax.0596s0033, Kalax.0362s0025, Kalax.0778s0012, Kalax.0187s0062, Kalax.0096s0006, Kalax.0739s0018, Kalax.0422s0006, Kalax.0185s0037, Kalax.0465s0018, Kalax.0004s0319, Kalax.0177s0067, Kalax.0008s0152, Kalax.0105s0044, Kalax.0057s0074, Kalax.0613s0002,
Kalax.0091s0053, Kalax.0159s0022, Kalax.0720s0005, Kalax.1116s0003, Kalax.0026s0017, Kalax.0138s0050, Kalax.0034s0071, Kalax.0510s0018, Kalax.0847s0023, Kalax.0250s0021, Kalax.1150s0010, Kalax.0567s0032, Kalax.0205s0082, Kalax.1968s0001, Kalax.0122s0058, Kalax.0361s0038, Kalax.0048s0069, Kalax.0030s0131, Kalax.0353s0012, Kalax.0387s0027, Kalax.0448s0021, Kalax.0835s0004, Kalax.0258s0054, Kalax.0117s0013, Kalax.0024s0142,
Kalax.0767s0022, Kalax.1262s0007, Kalax.1149s0003, Kalax.0062s0025, Kalax.0163s0031, Kalax.0042s0055, Kalax.0777s0005, Kalax.0828s0004, Kalax.0516s0019, Kalax.0386s0003, Kalax.1166s0004, Kalax.0833s0016, Kalax.0175s0012, Kalax.0039s0097, Kalax.0435s0008, Kalax.0082s0095, Kalax.0545s0034, Kalax.0012s0084, Kalax.0203s0008, Kalax.1553s0002, Kalax.0099s0075, Kalax.0328s0048, Kalax.0114s0120, Kalax.0803s0003, Kalax.1103s0010,
Kalax.1043s0016, Kalax.0049s0141, Kalax.0213s0038, Kalax.0052s0079, Kalax.0071s0070, Kalax.1512s0004, Kalax.0085s0026, Kalax.0218s0064, Kalax.0001s0116, Kalax.0012s0243, Kalax.0006s0242, Kalax.0069s0075, Kalax.0037s0056, Kalax.0256s0006, Kalax.0607s0005, Kalax.0219s0040, Kalax.0439s0009, Kalax.0382s0028, Kalax.0102s0094, Kalax.0033s0152, Kalax.0249s0018, Kalax.0018s0092, Kalax.0252s0022, Kalax.0052s0009, Kalax.0310s0025,
Kalax.0140s0048, Kalax.0340s0039, Kalax.0406s0007, Kalax.0183s0057, Kalax.0147s0020, Kalax.0214s0019, Kalax.1127s0009, Kalax.1441s0003, Kalax.1176s0006, Kalax.0252s0011, Kalax.0298s0052, Kalax.0109s0009, Kalax.0446s0002, Kalax.0163s0027, Kalax.0178s0092, Kalax.0388s0017, Kalax.1075s0009, Kalax.0058s0054, Kalax.0826s0010, Kalax.0027s0142, Kalax.0544s0029, Kalax.0063s0037, Kalax.0399s0016, Kalax.0007s0135, Kalax.0104s0031,
Kalax.0643s0006, Kalax.0512s0033, Kalax.0483s0029, Kalax.0091s0063, Kalax.0061s0056, Kalax.1717s0003, Kalax.0579s0018, Kalax.1437s0001, Kalax.0842s0012, Kalax.0001s0268, Kalax.0078s0079, Kalax.0614s0018, Kalax.0499s0018, Kalax.0010s0129, Kalax.0205s0078, Kalax.1472s0002, Kalax.0464s0004, Kalax.0484s0017, Kalax.0045s0039, Kalax.0022s0110, Kalax.0430s0029, Kalax.0596s0014, Kalax.0064s0003, Kalax.0495s0022, Kalax.0126s0001,
Kalax.0014s0181, Kalax.0105s0022, Kalax.0890s0003, Kalax.0022s0166, Kalax.0632s0013, Kalax.0211s0037, Kalax.0132s0023, Kalax.0127s0072, Kalax.0180s0024, Kalax.1191s0005, Kalax.0005s0074, Kalax.0411s0035, Kalax.0249s0028, Kalax.0147s0048, Kalax.0002s0149, Kalax.0021s0060, Kalax.0760s0020, Kalax.0267s0039, Kalax.0649s0013, Kalax.0947s0018, Kalax.0957s0012, Kalax.0559s0013, Kalax.0048s0084, Kalax.0947s0009, Kalax.0315s0034,
Kalax.0066s0022, Kalax.0046s0067, Kalax.0001s0130, Kalax.0358s0007, Kalax.0009s0192, Kalax.0057s0026, Kalax.0064s0054, Kalax.0439s0025, Kalax.0064s0019, Kalax.0038s0003, Kalax.0402s0008, Kalax.0276s0027, Kalax.0218s0039, Kalax.0414s0036, Kalax.0317s0018, Kalax.0176s0044, Kalax.0994s0012, Kalax.0009s0069, Kalax.0560s0007, Kalax.0304s0034, Kalax.0039s0041, Kalax.0177s0027, Kalax.1809s0001, Kalax.0031s0126, Kalax.0901s0005
